(-)-maackiain biosynthesis

Organism: Glycine max
Source: SoyCyc table of 20230103 (computationally predicted pathway/genome database)

Identifier: PWY-2464
Pathway class: Isoflavonoid Phytoalexin Biosynthesis; Isoflavonoid Biosynthesis
Part of: superpathway of pterocarpan biosynthesis (via formononetin); superpathway of formononetin derivative biosynthesis
Linked pathways: formononetin -> formononetin biosynthesis
Expected taxonomic range: Fabaceae
Evidence in the reference record: computational

Summary (from the reference record of this pathway):
Pterocarpan phytoalexins are antimicrobial compounds in leguminous plants formed upon pathogenic attacks and similar biotic stress-related events. Maackiain is together with medicarpin the main pterocarpan phytoalexin in chickpea and occurs there exclusively in a (-)-(6aR,11aR)-configuration [PMID 8071365]. Maackiain has also frequently been detected in other legumes. A systematic investigation within the tribe Phaseoleae (subfamilie Papilionoideae) showed that pterocarpans are the most common compounds isolated from those plants. Maackiain was allocated within the two subtribes Diocleinae and Erythrininae to 12 species representing 4 genera. The biosynthetic route of maackiain starts with formononetin, a 4'-methoxylated isoflavone, which is also the origin for the pterocarpans medicarpin in chickpea and pisatin in pea. The biosynthetic route differs in essentially two additional steps, one introducing a hydroxylgroup to the 3'-position of the isoflavone B-ring followed by another one forming the methylenedioxy bridge of maackiain. Frequently, malonate glucosides of pterocarpans are accumulated constitutively in below-ground organs of legumes, indicating that under certain physiological circumstances a metabolic link between isoflavone conjugation reactions and pterocarpan synthesis exists. The question of how the final stereochemistry is applied to the various pterocarpans is still under discussion. In leguminous plants pterocarpans have been found with different stereochemical orientation. Chick pea and alfalfa accumulate only (-)- or (6aR,11aR)-pterocarpans, whereas peanuts accumulate pterocarpans of the opposite stereochemistry (+)- (6aS, 11aS). There are even legumes known (scholar tree - Sophora japonica ), who can build up an racemic mixture of both (-)- and (+)-pterocarpans. The stereochemistry of this phytoalexins can be crucial since it has been found that pathogens cannot break down the opposite enantiomer of the pterocarpans usually found in their target plants. There are two possibilities to introduce stereo-specificity to pterocarpans, one is that the reduction of the first chiral center (6a), catalyzed by the isoflavanone reductase, determines the final stereochemistry of the pterocarpans. It has been argued that once this center is fixed the second chiral center (11a) cannot invert the stereochemistry which would cause undue ring strain [PMID 7805842]. This would require isoflavone reductase(s) catalyzing two different stereospecific reactions. The other possibility is that the stereochemistry alters after the first reduction. So far, there has been no specific (-)- or (+)-isoflavone reductase identified in plants. The isoflavones isolated to date possess only one configuration, which is the (-)- or (6aR,11aR). It is not clear yet how this configuration is converted into the opposite form such as in plants like pea and peanut, where the (+)-pterocarpans accumulate. It has been suggested that a special epimerase exists in this plants, which carries out the epimerization on the stage of either the isoflavanones or pterocarpanes. However the existence of such an enzyme remains to be shown [PMID 8071365] [PMID 7805842] [PMID 7625843].

Steps:
1. formononetin + NADPH + dioxygen <=> calycosin + NADP+ + H2O (EC 1.14.13.52; RXN-3762)
   enzyme: formononetin 3'-hydroxylase, encoded by Glyma.16G149400, Glyma.16G149200, Glyma.11G051850
2. calycosin + NADPH + dioxygen <=> pseudobaptigenin + NADP+ + 2 H2O (EC 1.14.19.63; RXN-3763)
   no enzyme is linked to this step in the database
3. H+ + pseudobaptigenin + NADPH + dioxygen => 2'-hydroxypseudobaptigenin + NADP+ + H2O (EC 1.14.13.53; RXN-3765)
   no enzyme is linked to this step in the database
4. 2'-hydroxypseudobaptigenin + NADPH <=> (-)-sophorol + NADP+ (EC 1.3.1.45; RXN-3766)
   no enzyme is linked to this step in the database
5. (3R,4R)-3-(6-hydroxy-1,3-benzodioxol-5-yl)-3,4-dihydro-2H-chromene-4,7-diol => (-)-maackiain + H2O (EC 4.2.1.139; RXN-13700)
   no enzyme is linked to this step in the database
6. (-)-sophorol + NADPH => (-)-maackiain + NADP+ + H2O (EC 1.1.1.246; RXN-3768)
   enzyme: EC 1.1.1.246, encoded by Glyma.18G220500, Glyma.18G220600, Glyma.13G203900, Glyma.13G203800, Glyma.09G269400, Glyma.09G269600, Glyma.09G269500, Glyma.12G238100, Glyma.12G238200, Glyma.12G237901

Genes (13): Glyma.16G149400, Glyma.16G149200, Glyma.11G051850, Glyma.18G220500, Glyma.18G220600, Glyma.13G203900, Glyma.13G203800, Glyma.09G269400, Glyma.09G269600, Glyma.09G269500, Glyma.12G238100, Glyma.12G238200, Glyma.12G237901
